# Nucleotide metabolism > pyrimidines > catabolism > alanine aminotransferase (PYD4)

Organism: Manihot esculenta
Source: MapMan bin assignment (MapMan store resource 540)

Genes assigned to this bin (3):
- LOC110620548 (alanine--glyoxylate aminotransferase 2 homolog 2, mitochondrial)
- LOC110623541 (alanine--glyoxylate aminotransferase 2 homolog 2, mitochondrial)
- LOC110630530 (alanine--glyoxylate aminotransferase 2 homolog 1, mitochondrial)

Identifier: 6.2.4.6
Parent bin: Nucleotide metabolism > pyrimidines > catabolism
